One subsystem of EMBL GEMs Halomonas smyrnensis AAD6, a genome-scale metabolic model of Halomonas smyrnensis AAD6: 3 reactions and 4 genes.
The model file names no subsystems; reactions are grouped by the subsystem or pathway that their identifiers have in BiGG, VMH, KEGG or MetaCyc, so a group may be only a fragment of its pathway.

1. L-alanine dehydrogenase, EC 1.4.1.1
   L-Alanine + H2O + NAD+ → H+ + NADH + Ammonium + Pyruvate  (cytosol)
   Genes: WP_016856543.1

2. Ornithine transacetylase, EC 2.3.1.35
   N2-Acetyl-L-ornithine + L-Glutamate ⇌ N-Acetyl-L-glutamate + Ornithine  (cytosol)
   Genes: WP_016854379.1 or WP_016855638.1

3. Phosphoserine:homoserine phosphotransferase
   L-Homoserine + O-Phospho-L-serine → O-Phospho-L-homoserine + L-Serine  (cytosol)
   Genes: WP_016856155.1

Genes: WP_016856543.1, WP_016854379.1, WP_016855638.1, WP_016856155.1

Subsystem: Amino Acid Metabolism